Organism: Mycobacterium syngnathidarum. Proteins placed by automatic annotation (unreviewed entries).

Sub-pathway: D-ribose 5-phosphate from beta-D-ribopyranose
Step 2 of 2: ribokinase (EC 2.7.1.15). Genes: rbsK (BKG61_01715, A0A1Q9WDH0)
  D-ribose + ATP = D-ribose 5-phosphate + ADP + H(+) [RHEA:13697]

Pathway: D-ribose degradation (carbohydrate metabolism) in Mycobacterium syngnathidarum.
